MapMan bin: Cell division > DNA replication > organelle machinery > DNA recombination > Holliday junction resolvase (MOC1)
Species: Lotus japonicus
Database: MapMan bin assignment (MapMan store resource 543)
Identifier: 13.1.6.7.3
Parent bin: Cell division > DNA replication > organelle machinery > DNA recombination

Genes assigned to this bin (1):
- lotjagi6g1v0177700
